MapMan bin: External stimuli response > symbiont
Species: Hordeum vulgare
Database: MapMan bin assignment (PLAZA 5.0)
Identifier: 26.10
Parent bin: External stimuli response
Child terms with annotated genes: External stimuli response > symbiont > symbiosis signalling pathway (30); External stimuli response > symbiont > arbuscule branching (5); External stimuli response > symbiont > lipid biosynthesis (4); External stimuli response > symbiont > solute transport (3)

External stimuli response > symbiont > symbiosis signalling pathway (30):
- Horvu_MOREX_2H01G640300
- Horvu_MOREX_6H01G229200
- Horvu_MOREX_5H01G474600
- Horvu_MOREX_4H01G372600
- Horvu_MOREX_3H01G208100
- Horvu_MOREX_6H01G577200
- Horvu_MOREX_5H01G717900
- Horvu_MOREX_5H01G115100
- Horvu_MOREX_1H01G438400
- Horvu_MOREX_7H01G366200
- Horvu_MOREX_5H01G337200
- Horvu_MOREX_4H01G013600
- Horvu_MOREX_2H01G176900
- Horvu_MOREX_3H01G201700
- Horvu_MOREX_3H01G398400
- Horvu_MOREX_7H01G695500
- Horvu_MOREX_1H01G209900
- Horvu_MOREX_2H01G517100
- Horvu_MOREX_5H01G514200
- Horvu_MOREX_4H01G094100
- Horvu_MOREX_4H01G339300
- Horvu_MOREX_4H01G484800
- Horvu_MOREX_5H01G700000
- Horvu_MOREX_6H01G229300
- Horvu_MOREX_5H01G684500
- Horvu_MOREX_7H01G042800
- Horvu_MOREX_2H01G253200
- Horvu_MOREX_6H01G120700
- Horvu_MOREX_4H01G086300
- Horvu_MOREX_3H01G507100

External stimuli response > symbiont > arbuscule branching (5):
- Horvu_MOREX_1H01G519600
- Horvu_MOREX_2H01G103200
- Horvu_MOREX_3H01G549600
- Horvu_MOREX_3H01G549700
- Horvu_MOREX_7H01G098000

External stimuli response > symbiont > lipid biosynthesis (4):
- Horvu_MOREX_2H01G748800
- Horvu_MOREX_4H01G069300
- Horvu_MOREX_4H01G429900
- Horvu_MOREX_7H01G036600

External stimuli response > symbiont > solute transport (3):
Horvu_MOREX_3H01G393100 Horvu_MOREX_4H01G012200 Horvu_MOREX_5H01G346400
